Pathway: Carbon fixation in photosynthetic organisms - Pengzhenrongella sicca
KEGG pathway psic00710
Organism: Pengzhenrongella sicca (Prokaryotes > Bacteria > Actinomycetota > Pengzhenrongella)
Derived from the reference map by orthology, which does not show that the pathway is active here.
Class: Metabolism > Energy metabolism

CAM (Crassulacean acid metabolism), dark (module M00168, complete in this genome)
1. Phosphoenolpyruvate + CO2 => Oxaloacetate. Orthophosphate + Oxaloacetate <=> H2O + Phosphoenolpyruvate + CO2 (R00345, EC 4.1.1.31). Catalysed by phosphoenolpyruvate carboxylase: J4E96_12580.
2. Oxaloacetate => (S)-Malate. (S)-Malate + NAD+ <=> Oxaloacetate + NADH + H+ (R00342, EC 1.1.1.37). Catalysed by malate dehydrogenase: J4E96_02845, J4E96_08380.

Reductive pentose phosphate cycle (Calvin cycle) (module M00165, partly present)
1. CO2 + D-Ribulose 1,5-bisphosphate => 3-Phospho-D-glycerate. Reaction R00024. No gene is listed for this step.
2. 3-Phospho-D-glycerate => 3-Phospho-D-glyceroyl phosphate. ATP + 3-Phospho-D-glycerate <=> ADP + 3-Phospho-D-glyceroyl phosphate (R01512, EC 2.7.2.3). Catalysed by phosphoglycerate kinase: J4E96_09540.
3. 3-Phospho-D-glyceroyl phosphate => D-Glyceraldehyde 3-phosphate. D-Glyceraldehyde 3-phosphate + Orthophosphate + NAD+ <=> 3-Phospho-D-glyceroyl phosphate + NADH + H+ (R01061, EC 1.2.1.12). Catalysed by glyceraldehyde 3-phosphate dehydrogenase (phosphorylating): gap (J4E96_09535).
4. D-Glyceraldehyde 3-phosphate <=> Glycerone phosphate (R01015, EC 5.3.1.1). Catalysed by triosephosphate isomerase (TIM): J4E96_09545.
5. D-Glyceraldehyde 3-phosphate + Glycerone phosphate => D-Fructose 1,6-bisphosphate. D-Fructose 1,6-bisphosphate <=> Glycerone phosphate + D-Glyceraldehyde 3-phosphate (R01068, EC 4.1.2.13). Catalysed by fructose-bisphosphate aldolase, class II: fbaA (J4E96_00740), J4E96_08370, J4E96_08895, J4E96_14640.
6. D-Fructose 1,6-bisphosphate => D-Fructose 6-phosphate. Reaction R00762. No gene is listed for this step.
7. D-Fructose 6-phosphate + D-Glyceraldehyde 3-phosphate <=> D-Erythrose 4-phosphate + D-Xylulose 5-phosphate (R01067, EC 2.2.1.1). Catalysed by transketolase: J4E96_09580.
8. D-Erythrose 4-phosphate + Glycerone phosphate => Sedoheptulose 1,7-bisphosphate. Sedoheptulose 1,7-bisphosphate <=> Glycerone phosphate + D-Erythrose 4-phosphate (R01829, EC 4.1.2.13). Catalysed by fructose-bisphosphate aldolase, class II: fbaA, J4E96_08370, J4E96_08895, J4E96_14640.
9. From the product of step 7: D-Erythrose 4-phosphate + D-Fructose 6-phosphate => Sedoheptulose 7-phosphate + D-Glyceraldehyde 3-phosphate. Sedoheptulose 7-phosphate + D-Glyceraldehyde 3-phosphate <=> D-Erythrose 4-phosphate + D-Fructose 6-phosphate (R08575, EC 2.2.1.2). Catalysed by transaldolase: J4E96_03425, tal (J4E96_09575).
10. From the product of step 8: Sedoheptulose 1,7-bisphosphate => Sedoheptulose 7-phosphate. Reaction R01845. No gene is listed for this step.
11. Sedoheptulose 7-phosphate + D-Glyceraldehyde 3-phosphate <=> D-Ribose 5-phosphate + D-Xylulose 5-phosphate (R01641, EC 2.2.1.1). Catalysed by transketolase: J4E96_09580.
12. D-Ribose 5-phosphate <=> D-Ribulose 5-phosphate (R01056, EC 5.3.1.6). Catalysed by ribose 5-phosphate isomerase B: J4E96_05565.
13. From the product of step 11: D-Xylulose 5-phosphate => D-Ribulose 5-phosphate. D-Ribulose 5-phosphate <=> D-Xylulose 5-phosphate (R01529, EC 5.1.3.1). Catalysed by ribulose-phosphate 3-epimerase: rpe (J4E96_10330).
14. D-Ribulose 5-phosphate => D-Ribulose 1,5-bisphosphate. Reaction R01523. No gene is listed for this step.

Further reactions
* Pyruvate => Phosphoenolpyruvate. ATP + Pyruvate + Orthophosphate <=> AMP + Phosphoenolpyruvate + Diphosphate (R00206, EC 2.7.9.1). Catalysed by pyruvate, orthophosphate dikinase: J4E96_12875, J4E96_12935.

Modules complete in this genome
* CAM (Crassulacean acid metabolism), dark (M00168)
